Nutrient uptake > phosphorus assimilation > phosphate signalling > transcription factor (PHR1)
Olea europaea, MapMan bin assignment (PLAZA 5.0)

Identifier: 25.3.1.1
Parent bin: Nutrient uptake > phosphorus assimilation > phosphate signalling

Genes assigned to this bin (6):
- Oeu015950.1
- Oeu016735.1
- Oeu028899.1
- Oeu039659.1
- Oeu045307.1
- Oeu052070.2
